Isoprenoid biosynthesis in Microbulbifer agarilyticus GP101

Genome GCF_001999945.1 (Gammaproteobacteria); 9 of 18 orthologous groups present.

- GlpA, Glycerol-3-phosphate dehydrogenase (COG0578; EC 1.1.5.3): Mag101_RS04160 (WP_077401214.1, 402 aa)
  a quinone + sn-glycerol 3-phosphate = dihydroxyacetone phosphate + a quinol
- GpsA, Glycerol-3-phosphate dehydrogenase (COG0240; EC 1.1.1.94): Mag101_RS11645 (WP_077405107.1, 349 aa)
  (1) sn-glycerol 3-phosphate + NAD(+) = dihydroxyacetone phosphate + NADH + H(+). (2) sn-glycerol 3-phosphate + NADP(+) = dihydroxyacetone phosphate + NADPH + H(+)
- Dxr, 1-deoxy-D-xylulose 5-phosphate reductoisomerase (COG0743; EC 1.1.1.267): Mag101_RS10760 (WP_198039972.1, 398 aa)
  2-C-methyl-D-erythritol 4-phosphate + NADP(+) = 1-deoxy-D-xylulose 5-phosphate + NADPH + H(+)
- IspA, Geranylgeranyl pyrophosphate synthase (COG0142; EC 2.5.1.10): Mag101_RS03100 (WP_077400655.1, 300 aa), Mag101_RS14480 (WP_077406539.1, 320 aa)
  isopentenyl diphosphate + (2E)-geranyl diphosphate = (2E,6E)-farnesyl diphosphate + diphosphate
- IspD, 2-C-methyl-D-erythritol 4-phosphate cytidylyltransferase (COG1211; EC 2.7.7.60): Mag101_RS05405 (WP_077401884.1, 244 aa)
  2-C-methyl-D-erythritol 4-phosphate + CTP + H(+) = 4-CDP-2-C-methyl-D-erythritol + diphosphate
- IspE, 4-diphosphocytidyl-2-C-methyl-D-erythritol 2-phosphate synthase (COG1947; EC 2.7.1.148): Mag101_RS04525 (WP_077401408.1, 301 aa)
  4-CDP-2-C-methyl-D-erythritol + ATP = 4-CDP-2-C-methyl-D-erythritol 2-phosphate + ADP + H(+)
- IspF, 2-C-methyl-D-erythritol 2,4-cyclodiphosphate synthase (COG0245; EC 4.6.1.12): Mag101_RS05410 (WP_077401887.1, 159 aa)
  4-CDP-2-C-methyl-D-erythritol 2-phosphate = 2-C-methyl-D-erythritol 2,4-cyclic diphosphate + CMP
- IspG, 4-hydroxy-3-methylbut-2-enyl diphosphate synthase IspG/GcpE (COG0821; EC 1.17.7.1;EC 1.17.7.3): Mag101_RS13035 (WP_077405800.1, 373 aa)
  (2E)-4-hydroxy-3-methylbut-2-enyl diphosphate + 2 oxidized [2Fe-2S]-[ferredoxin] + H2O = 2-C-methyl-D-erythritol 2,4-cyclic diphosphate + 2 reduced [2Fe-2S]-[ferredoxin] + H(+); (2E)-4-hydroxy-3-methylbut-2-enyl diphosphate + oxidized [flavodoxin] + H2O + 2 H(+) = 2-C-methyl-D-erythritol 2,4-cyclic diphosphate + reduced [flavodoxin]
- IspH, 4-Hydroxy-3-methylbut-2-enyl diphosphate reductase IspH (COG0761; EC 1.17.7.4): Mag101_RS14410 (WP_077406507.1, 311 aa)
  (1) isopentenyl diphosphate + 2 oxidized [2Fe-2S]-[ferredoxin] + H2O = (2E)-4-hydroxy-3-methylbut-2-enyl diphosphate + 2 reduced [2Fe-2S]-[ferredoxin] + 2 H(+). (2) dimethylallyl diphosphate + 2 oxidized [2Fe-2S]-[ferredoxin] + H2O = (2E)-4-hydroxy-3-methylbut-2-enyl diphosphate + 2 reduced [2Fe-2S]-[ferredoxin] + 2 H(+)
Not found in this genome: DAK1 (COG2376), GldA (COG0371), PksG (COG3425), HMG1 (COG1257), ERG12 (COG1577), ERG8 (COG3890), MVD1 (COG3407), Idi (COG1443), LldD (COG1304)
